Organism: Polyangium spumosum. Proteins placed by automatic annotation (unreviewed entries).

Member: 6-carboxytetrahydropterin synthase (EC 4.1.2.50). Genes: GF068_02900 (A0A6N7PFP3), GF068_08345 (A0A6N7PIM7)
  7,8-dihydroneopterin 3'-triphosphate + H2O = 6-carboxy-5,6,7,8-tetrahydropterin + triphosphate + acetaldehyde + 2 H(+) [RHEA:27966]
Member: 7-carboxy-7-deazaguanine synthase (EC 4.3.99.3). Genes: queE (GF068_15345, A0A6N7PNN9)
  6-carboxy-5,6,7,8-tetrahydropterin + H(+) = 7-carboxy-7-carbaguanine + NH4(+) [RHEA:27974]

Pathway: 7-cyano-7-deazaguanine biosynthesis (purine metabolism) in Polyangium spumosum.
